A KEGG organism pathway
Organism: Corynebacterium confusum (Prokaryotes > Bacteria > Actinomycetota > Corynebacterium)
The steps and any description are KEGG's general ones. This genome's genes are matched to them by orthology.

Reaction sequence 1:
1. UDP => dUDP. dUDP + Thioredoxin disulfide + H2O <=> Thioredoxin + UDP (R02018, EC 1.17.4.1). Catalysed by ribonucleoside-diphosphate reductase alpha chain: nrdE2 (CCONF_09435), nrdE1 (CCONF_02230); ribonucleoside-diphosphate reductase beta chain: nrdF2 (CCONF_09425), nrdF3 (CCONF_09745), nrdF1 (CCONF_02235).
2. dUDP <=> dUTP. ATP + dUDP <=> ADP + dUTP (R02331, EC 2.7.4.6). Catalysed by nucleoside-diphosphate kinase: ndk (CCONF_08985).
3. dUTP => dUMP. dUTP + H2O <=> dUMP + Diphosphate (R02100, EC 3.6.1.23). Catalysed by dUTP diphosphatase: dut (CCONF_06820).
4. dUMP => dTMP. dUMP + 5,10-Methylenetetrahydrofolate <=> Dihydrofolate + dTMP (R02101, EC 2.1.1.45). Catalysed by thymidylate synthase: thyA (CCONF_03710). Alternatively: 5,10-Methylenetetrahydrofolate + dUMP + NADPH + H+ <=> Tetrahydrofolate + dTMP + NADP+ (R06613, EC 2.1.1.148). Catalysed by thymidylate synthase (FAD): thyX (CCONF_07125).
5. dTMP => dTDP. ATP + dTMP <=> ADP + dTDP (R02094, EC 2.7.4.9). Catalysed by dTMP kinase: tmk (CCONF_03175).
6. dTDP <=> dTTP. ATP + dTDP <=> ADP + dTTP (R02093, EC 2.7.4.6). Catalysed by nucleoside-diphosphate kinase: ndk.

Reaction sequence 2:
1. ADP => dADP. dADP + Thioredoxin disulfide + H2O <=> Thioredoxin + ADP (R02017, EC 1.17.4.1). Catalysed by ribonucleoside-diphosphate reductase alpha chain: nrdE2, nrdE1; ribonucleoside-diphosphate reductase beta chain: nrdF2, nrdF3, nrdF1.
2. dADP => dATP. ATP + dADP <=> ADP + dATP (R01137, EC 2.7.4.6). Catalysed by nucleoside-diphosphate kinase: ndk.
3. New starting compound: GDP => dGDP. dGDP + Thioredoxin disulfide + H2O <=> GDP + Thioredoxin (R02019, EC 1.17.4.1). Catalysed by ribonucleoside-diphosphate reductase alpha chain: nrdE2, nrdE1; ribonucleoside-diphosphate reductase beta chain: nrdF2, nrdF3, nrdF1.
4. dGDP => dGTP. ATP + dGDP <=> ADP + dGTP (R01857, EC 2.7.4.6). Catalysed by nucleoside-diphosphate kinase: ndk.
5. New starting compound: CDP => dCDP. dCDP + Thioredoxin disulfide + H2O <=> Thioredoxin + CDP (R02024, EC 1.17.4.1). Catalysed by ribonucleoside-diphosphate reductase alpha chain: nrdE2, nrdE1; ribonucleoside-diphosphate reductase beta chain: nrdF2, nrdF3, nrdF1.
6. dCDP <=> dCTP. ATP + dCDP <=> ADP + dCTP (R02326, EC 2.7.4.6). Catalysed by nucleoside-diphosphate kinase: ndk.
7. New starting compound: UDP => dUDP. Reaction R02018 (nrdE2, nrdE1, nrdF2, nrdF3, nrdF1), as in step 1 of reaction sequence 1.
8. dUDP <=> dUTP. Reaction R02331 (ndk), as in step 2 of reaction sequence 1.

Reaction sequence 3:
1. L-Glutamine => Carbamoyl phosphate. 2 ATP + L-Glutamine + HCO3- + H2O <=> 2 ADP + Orthophosphate + L-Glutamate + Carbamoyl phosphate (R00575, EC 6.3.5.5). Catalysed by carbamoyl-phosphate synthase large subunit: carB (CCONF_06435); carbamoyl-phosphate synthase small subunit: carA1 (CCONF_06440).
2. Carbamoyl phosphate => N-Carbamoyl-L-aspartate. Carbamoyl phosphate + L-Aspartate <=> Orthophosphate + N-Carbamoyl-L-aspartate (R01397, EC 2.1.3.2). Catalysed by aspartate carbamoyltransferase catalytic subunit: pyrB (CCONF_06450).
3. N-Carbamoyl-L-aspartate <=> (S)-Dihydroorotate. (S)-Dihydroorotate + H2O <=> N-Carbamoyl-L-aspartate (R01993, EC 3.5.2.3). Catalysed by dihydroorotase: pyrC (CCONF_06445).
4. (S)-Dihydroorotate <=> Orotate. (S)-Dihydroorotate + Quinone <=> Orotate + Hydroquinone (R01868, EC 1.3.5.2). Catalysed by dihydroorotate dehydrogenase: pyrD (CCONF_06095).
5. Orotate + 5-Phospho-alpha-D-ribose 1-diphosphate <=> Orotidine 5'-phosphate. Orotidine 5'-phosphate + Diphosphate <=> Orotate + 5-Phospho-alpha-D-ribose 1-diphosphate (R01870, EC 2.4.2.10). Catalysed by orotate phosphoribosyltransferase: pyrE (CCONF_10345).
6. Orotidine 5'-phosphate => UMP. Orotidine 5'-phosphate <=> UMP + CO2 (R00965, EC 4.1.1.23). Catalysed by orotidine-5'-phosphate decarboxylase: CCONF_06430.

Reaction sequence 4 (genes listed for only part of it):
1. UMP <=> UDP. ATP + UMP <=> ADP + UDP (R00158, EC 2.7.4.22). Catalysed by uridylate kinase: pyrH (CCONF_07345).
2. UDP <=> UTP. ATP + UDP <=> ADP + UTP (R00156, EC 2.7.4.6). Catalysed by nucleoside-diphosphate kinase: ndk.
3. UTP => CTP. Reaction R00571 or R00573. No gene is listed for this step.
4. CTP <=> CDP. ATP + CDP <=> ADP + CTP (R00570, EC 2.7.4.6). Catalysed by nucleoside-diphosphate kinase: ndk.

Further reactions:
  Uracil => UMP. UMP + Diphosphate <=> Uracil + 5-Phospho-alpha-D-ribose 1-diphosphate (R00966, EC 2.4.2.9). Catalysed by uracil phosphoribosyltransferase: upp (CCONF_02690); pyrimidine operon attenuation protein / uracil phosphoribosyltransferase: pyrR (CCONF_06455).
  UMP => Uridine. UMP + H2O <=> Uridine + Orthophosphate (R00963, EC 3.1.3.5). Catalysed by 5'-nucleotidase: yhcR (CCONF_06620); 5'-nucleotidase: nagD (CCONF_08255).
  Uridine => Uracil. Uridine + H2O <=> Uracil + D-Ribose (R01080, EC 3.2.2.3). Catalysed by inosine/uridine nucleosidase: rihA3 (CCONF_08310).
  dUMP => dUDP. ATP + dUMP <=> ADP + dUDP (R02098, EC 2.7.4.9). Catalysed by dTMP kinase: tmk.
  dUMP => Deoxyuridine. dUMP + H2O <=> Deoxyuridine + Orthophosphate (R02102, EC 3.1.3.5). Catalysed by 5'-nucleotidase: yhcR; 5'-nucleotidase: nagD.
  dTMP => Thymidine. dTMP + H2O <=> Thymidine + Orthophosphate (R01569, EC 3.1.3.5). Catalysed by 5'-nucleotidase: yhcR; 5'-nucleotidase: nagD.
  dTTP => dTMP. dTTP + H2O <=> dTMP + Diphosphate (R11323, EC 3.6.1.-). Catalysed by nucleoside triphosphate pyrophosphatase: maf (CCONF_02760).
  UTP => UMP. UTP + H2O <=> UMP + Diphosphate (R00662, EC 3.6.1.-). Catalysed by nucleoside triphosphate pyrophosphatase: maf.
  UTP => dUTP. UTP + Formate <=> dUTP + CO2 + H2O (R11635, EC 1.1.98.6). Catalysed by ribonucleoside-triphosphate reductase (formate): nrdD (CCONF_01865).
  CTP => CMP. CTP + H2O <=> CMP + Diphosphate (R00515, EC 3.6.1.-). Catalysed by nucleoside triphosphate pyrophosphatase: maf.
  CMP => Cytidine. CMP + H2O <=> Cytidine + Orthophosphate (R00511, EC 3.1.3.5). Catalysed by 5'-nucleotidase: yhcR; 5'-nucleotidase: nagD.
  CMP <=> CDP. ATP + CMP <=> ADP + CDP (R00512, EC 2.7.4.25). Catalysed by CMP/dCMP kinase: cmk (CCONF_05760).
  dCMP => Deoxycytidine. dCMP + H2O <=> Deoxycytidine + Orthophosphate (R01664, EC 3.1.3.5). Catalysed by 5'-nucleotidase: yhcR; 5'-nucleotidase: nagD.
  dCMP <=> dCDP. ATP + dCMP <=> ADP + dCDP (R01665, EC 2.7.4.25). Catalysed by CMP/dCMP kinase: cmk.
  2'-Deoxy-5-hydroxymethylcytidine-5'-diphosphate => 2'-Deoxy-5-hydroxymethylcytidine-5'-triphosphate. 2'-Deoxy-5-hydroxymethylcytidine-5'-diphosphate + ATP <=> 2'-Deoxy-5-hydroxymethylcytidine-5'-triphosphate + ADP (R00139, EC 2.7.4.6). Catalysed by nucleoside-diphosphate kinase: ndk.
  dCTP => dUTP. dCTP + H2O <=> dUTP + Ammonia (R02325, EC 3.5.4.13). Catalysed by dCTP deaminase: dcd (CCONF_10530).
  CTP => dCTP. CTP + Formate <=> dCTP + CO2 + H2O (R11636, EC 1.1.98.6). Catalysed by ribonucleoside-triphosphate reductase (formate): nrdD.

This pathway is Pyrimidine metabolism - Corynebacterium confusum.
KEGG pathway ccou00240
Class: Metabolism > Nucleotide metabolism

Modules complete in this genome:
  Deoxyribonucleotide biosynthesis, ADP/GDP/CDP/UDP => dATP/dGTP/dCTP/dUTP (M00053)
  Pyrimidine deoxyribonucleotide biosynthesis, UDP => dTTP (M00938)
